# LOC101493740 targets

Organism: Cicer arietinum
Source: PlantRegMap
Method: promoter motif matches that lie in conserved elements or pass the FunTFBS conservation filter

Targets with a functional binding site (FunTFBS) (37):
LOC101508651, LOC101499570, LOC101508945, LOC105852445, LOC101502381, MT-2, LOC101489331, LOC101513585, LOC101501439, LOC101509453, LOC101510279, LOC101509772, LOC101488371, LOC101515105, LOC101511070, LOC101505287, LOC101504165, LOC101510162, LOC101514009, LOC101497427, LOC101498936, LOC101496648, LOC101509681, LOC101515232, LOC101510111,
LOC101510489, LOC101511274, LOC101504769, TRNAF-GAA, LOC101507104, LOC101509280, LOC101491949, LOC101488347, LOC101488673, LOC101509307, LOC101498011, LOC101491559

Targets with a motif in a conserved element (80):
LOC101500135, LOC101492567, LOC101499961, LOC101512034, LOC101503440, LOC101500363, LOC101510228, LOC101504880, LOC101505714, LOC101506313, LOC105851613, LOC101493777, LOC101515427, LOC101511782, LOC101506024, LOC105851583, LOC101491802, LOC101498780, LOC101506222, LOC101510705, LOC101505473, LOC101508197, LOC101508073, LOC101492918, LOC105852478,
LOC101510477, LOC101505909, LOC101503003, LOC101491505, LOC101509349, LOC101496892, LOC101509316, LOC101495745, LOC101494708, TRNAW-CCA, LOC101499874, LOC105851803, LOC101506101, LOC101505693, LOC101496359, LOC101514591, LOC101493278, LOC101503585, LOC101494313, LOC101507604, LOC101490288, LOC101493860, LOC101499969, LOC101498789, trnP-UGG,
LOC101513580, TRNAS-GCU, LOC101491612, LOC101502161, LOC101502333, LOC101498228, LOC101501254, LOC101500367, LOC105851133, trnW-CCA, LOC101503601, TRNAP-UGG, LOC101492924, LOC101495863, LOC101490730, LOC101490408, LOC101503423, LOC101513180, LOC101511644, LOC101500694, LOC101511818, LOC101488730, LOC101494890, LOC101501469, LOC101505697,
LOC101514488, LOC101507569, LOC105852674, LOC105852840, LOC101499325

Product: protein indeterminate-domain 4, chloroplastic
